EMBL GEMs Mycobacterium thermoresistibile ATCC 19527: Anaplerotic Reactions
Organism: Mycobacterium thermoresistibile ATCC 19527
8 reactions and 8 genes.
The model file names no subsystems; reactions are grouped by the subsystem or pathway that their identifiers have in BiGG, VMH, KEGG or MetaCyc, so a group may be only a fragment of its pathway.

- Isocitrate → Glyoxylate + Succinate in the cytosol. Isocitrate lyase (EC 4.1.3.1), encoded by WP_003926580.1.
- Acetyl-CoA + Glyoxylate + H2O → CoA + H+ + L-Malate in the cytosol. Malate synthase (EC 2.3.3.9), encoded by WP_003927475.1.
- L-Malate + NAD+ → CO2 + NADH + Pyruvate in the cytosol. Malic enzyme (NAD) (EC 1.1.1.39), encoded by WP_040546573.1.
- L-Malate + NADP+ → CO2 + NADPH + Pyruvate in the cytosol. Malic enzyme (NADP) (EC 1.1.1.40), encoded by WP_040546573.1.
- H2O + Diphosphate → H+ + 2 Phosphate in the cytosol. Inorganic diphosphatase (EC 3.6.1.1), encoded by WP_003924072.1 or WP_003925098.1 or WP_040547441.1.
- H2O + Inorganic triphosphate → H+ + Phosphate + Diphosphate in the cytosol. Inorganic triphosphatase (EC 3.6.1.25), encoded by WP_003924072.1 or WP_040547441.1.
- CO2 + H2O + Phosphoenolpyruvate → H+ + Oxaloacetate + Phosphate in the cytosol. Phosphoenolpyruvate carboxylase (EC 4.1.1.31), encoded by WP_003925408.1.
- ATP + Oxaloacetate → ADP + CO2 + Phosphoenolpyruvate in the cytosol. Phosphoenolpyruvate carboxykinase (EC 4.1.1.49), encoded by WP_003924496.1.

Genes: WP_003926580.1, WP_003927475.1, WP_040546573.1, WP_003924072.1, WP_003925098.1, WP_040547441.1, WP_003925408.1, WP_003924496.1